MapMan bin: Multi-process regulation > circadian clock system
Species: Manihot esculenta
Database: MapMan bin assignment (MapMan store resource 540)
Identifier: 27.1
Parent bin: Multi-process regulation
Child terms with annotated genes: Multi-process regulation > circadian clock system > core oscillator protein (LHY/CCA1) (2); Multi-process regulation > circadian clock system > night-time repressor (COR27) (3); Multi-process regulation > circadian clock system > transcriptional coregulator (CSU4) of CCA1 activity (2); Multi-process regulation > circadian clock system > evening oscillator protein (TOC1) (2); Multi-process regulation > circadian clock system > time-of-day-dependent expressed repressor (PRR) (5); Multi-process regulation > circadian clock system > morning element regulation (9); Multi-process regulation > circadian clock system > evening element regulation (18); Multi-process regulation > circadian clock system > regulatory protein (TIC) (2); Multi-process regulation > circadian clock system > regulatory protein (FIO1) (1); Multi-process regulation > circadian clock system > regulatory protein (XCT) of light-dependent circadian clock (2)

Multi-process regulation > circadian clock system > core oscillator protein (LHY/CCA1) (2):
- LOC110613955 (protein LATE ELONGATED HYPOCOTYL)
- LOC110614811 (protein LATE ELONGATED HYPOCOTYL)

Multi-process regulation > circadian clock system > night-time repressor (COR27) (3):
- LOC110631137 (uncharacterized LOC110631137)
- LOC110624093 (cold-regulated protein 27)
- LOC110606333 (cold-regulated protein 27)

Multi-process regulation > circadian clock system > transcriptional coregulator (CSU4) of CCA1 activity (2):
LOC110599735, LOC110617420

Multi-process regulation > circadian clock system > evening oscillator protein (TOC1) (2):
- LOC110599618 (two-component response regulator-like APRR1)
- LOC110617376 (two-component response regulator-like APRR1)

Multi-process regulation > circadian clock system > time-of-day-dependent expressed repressor (PRR) (5):
LOC110613991, LOC110615652, LOC110621325, LOC110625862, manes.04g027300

Multi-process regulation > circadian clock system > morning element regulation (9):
LOC110611301 LOC110625463 LOC110626762 LOC110629440 LOC110612963 LOC110626857 LOC110613843 LOC110601073 LOC110627392

Multi-process regulation > circadian clock system > evening element regulation (18):
LOC110600314, LOC110603080, LOC110603399, LOC110608503, LOC110610799, LOC110613437, LOC110613450, LOC110614021, LOC110615123, LOC110615843, LOC110617556, LOC110618120, LOC110618592, LOC110621048, LOC110621953, LOC110624484, LOC110626728, LOC110630637

Multi-process regulation > circadian clock system > regulatory protein (TIC) (2):
- LOC110601494 (protein TIME FOR COFFEE)
- LOC110601705 (protein TIME FOR COFFEE)

Multi-process regulation > circadian clock system > regulatory protein (FIO1) (1):
- manes.s029400

Multi-process regulation > circadian clock system > regulatory protein (XCT) of light-dependent circadian clock (2):
LOC110612956, LOC110626903
